# Glycolysis / Gluconeogenesis - Streptococcus parasanguinis ATCC 15912
KEGG pathway scp00010
Organism: Streptococcus parasanguinis ATCC 15912 (Prokaryotes > Bacteria > Bacilli > Streptococcus)
Genes are placed on KEGG's reference pathway by orthology. The organism may not use every step.
Class: Metabolism > Carbohydrate metabolism

[Glycolysis (Embden-Meyerhof pathway), glucose => pyruvate (module M00001, complete in this genome)]
(1) alpha-D-Glucose => alpha-D-Glucose 6-phosphate. ATP + alpha-D-Glucose <=> ADP + alpha-D-Glucose 6-phosphate (R01786, EC 2.7.1.2). Catalysed by glucokinase: glk (HMPREF0833_10583).
(2) alpha-D-Glucose 6-phosphate <=> D-Fructose 6-phosphate (R13199, EC 5.3.1.9). Catalysed by glucose-6-phosphate isomerase: pgi (HMPREF0833_11340).
(3) D-Fructose 6-phosphate => D-Fructose 1,6-bisphosphate. ATP + D-Fructose 6-phosphate <=> ADP + D-Fructose 1,6-bisphosphate (R00756, EC 2.7.1.11). Catalysed by 6-phosphofructokinase 1: pfkA (HMPREF0833_10249).
(4) D-Fructose 1,6-bisphosphate <=> Glycerone phosphate + D-Glyceraldehyde 3-phosphate (R01068, EC 4.1.2.13). Catalysed by fructose-bisphosphate aldolase, class II: fba (HMPREF0833_11893).
(5) Glycerone phosphate <=> D-Glyceraldehyde 3-phosphate. D-Glyceraldehyde 3-phosphate <=> Glycerone phosphate (R01015, EC 5.3.1.1). Catalysed by triosephosphate isomerase (TIM): tpiA (HMPREF0833_10858).
(6) D-Glyceraldehyde 3-phosphate <=> 3-Phospho-D-glyceroyl phosphate. D-Glyceraldehyde 3-phosphate + Orthophosphate + NAD+ <=> 3-Phospho-D-glyceroyl phosphate + NADH + H+ (R01061, EC 1.2.1.12). Catalysed by glyceraldehyde 3-phosphate dehydrogenase (phosphorylating): gap (HMPREF0833_11265).
(7) 3-Phospho-D-glyceroyl phosphate <=> 3-Phospho-D-glycerate. ATP + 3-Phospho-D-glycerate <=> ADP + 3-Phospho-D-glyceroyl phosphate (R01512, EC 2.7.2.3). Catalysed by phosphoglycerate kinase: pgk (HMPREF0833_11263).
(8) 3-Phospho-D-glycerate <=> 2-Phospho-D-glycerate. 2-Phospho-D-glycerate <=> 3-Phospho-D-glycerate (R01518, EC 5.4.2.11). Catalysed by 2,3-bisphosphoglycerate-dependent phosphoglycerate mutase: gpmA (HMPREF0833_10093), HMPREF0833_11895.
(9) 2-Phospho-D-glycerate <=> Phosphoenolpyruvate. 2-Phospho-D-glycerate <=> Phosphoenolpyruvate + H2O (R00658, EC 4.2.1.11). Catalysed by enolase 1/2/3: eno (HMPREF0833_10835).
(10) Phosphoenolpyruvate => Pyruvate. ATP + Pyruvate <=> ADP + Phosphoenolpyruvate (R00200, EC 2.7.1.40). Catalysed by pyruvate kinase: pyk (HMPREF0833_10250).

[Pyruvate oxidation, pyruvate => acetyl-CoA (module M00307, complete in this genome)]
(1) Pyruvate + Thiamin diphosphate => 2-(alpha-Hydroxyethyl)thiamine diphosphate. Pyruvate + Thiamin diphosphate <=> 2-(alpha-Hydroxyethyl)thiamine diphosphate + CO2 (R00014, EC 1.2.4.1). Catalysed by pyruvate dehydrogenase E1 component subunit alpha: acoA (HMPREF0833_10514); pyruvate dehydrogenase E1 component subunit beta: acoB (HMPREF0833_10513).
(2) 2-(alpha-Hydroxyethyl)thiamine diphosphate + Enzyme N6-(lipoyl)lysine <=> [Dihydrolipoyllysine-residue acetyltransferase] S-acetyldihydrolipoyllysine + Thiamin diphosphate (R03270, EC 1.2.4.1). Catalysed by pyruvate dehydrogenase E1 component subunit alpha: acoA; pyruvate dehydrogenase E1 component subunit beta: acoB.
(3) [Dihydrolipoyllysine-residue acetyltransferase] S-acetyldihydrolipoyllysine <=> Acetyl-CoA + Enzyme N6-(dihydrolipoyl)lysine. Acetyl-CoA + Enzyme N6-(dihydrolipoyl)lysine <=> CoA + [Dihydrolipoyllysine-residue acetyltransferase] S-acetyldihydrolipoyllysine (R02569, EC 2.3.1.12). Catalysed by pyruvate dehydrogenase E2 component (dihydrolipoyllysine-residue acetyltransferase): HMPREF0833_10512.
* Alternative to steps 1-3: Pyruvate => Acetyl-CoA. Pyruvate + CoA + NAD+ <=> Acetyl-CoA + CO2 + NADH + H+ (R00209, EC 1.2.1.104). Catalysed by pyruvate dehydrogenase E1 component subunit alpha: acoA; pyruvate dehydrogenase E1 component subunit beta: acoB; dihydrolipoyl dehydrogenase: lpdA (HMPREF0833_10511); pyruvate dehydrogenase E2 component (dihydrolipoyllysine-residue acetyltransferase): HMPREF0833_10512.
(4) Enzyme N6-(dihydrolipoyl)lysine <=> Enzyme N6-(lipoyl)lysine. Enzyme N6-(dihydrolipoyl)lysine + NAD+ <=> Enzyme N6-(lipoyl)lysine + NADH + H+ (R07618, EC 1.8.1.4). Catalysed by dihydrolipoyl dehydrogenase: lpdA.

[Further reactions]
* D-Fructose 1,6-bisphosphate => D-Fructose 6-phosphate. D-Fructose 1,6-bisphosphate + H2O <=> D-Fructose 6-phosphate + Orthophosphate (R00762, EC 3.1.3.11). Catalysed by fructose-1,6-bisphosphatase III: HMPREF0833_10702.
* alpha-D-Glucose <=> beta-D-Glucose (R01602, EC 5.1.3.3). Catalysed by aldose 1-epimerase: HMPREF0833_11523.
* beta-D-Glucose => beta-D-Glucose 6-phosphate. ATP + beta-D-Glucose <=> ADP + beta-D-Glucose 6-phosphate (R01600, EC 2.7.1.2). Catalysed by glucokinase: glk.
* alpha-D-Glucose 6-phosphate <=> beta-D-Glucose 6-phosphate (R02739, EC 5.3.1.9). Catalysed by glucose-6-phosphate isomerase: pgi.
* alpha-D-Glucose 6-phosphate <=> beta-D-Fructose 6-phosphate (R02740, EC 5.3.1.9). Catalysed by glucose-6-phosphate isomerase: pgi.
* Pyruvate <=> Phosphoenolpyruvate. ATP + Pyruvate + Orthophosphate <=> AMP + Phosphoenolpyruvate + Diphosphate (R00206, EC 2.7.9.1). Catalysed by pyruvate, orthophosphate dikinase: ppdK (HMPREF0833_10705).
* (S)-Lactate <=> Pyruvate. (S)-Lactate + NAD+ <=> Pyruvate + NADH + H+ (R00703, EC 1.1.1.27). Catalysed by L-lactate dehydrogenase: HMPREF0833_10119, HMPREF0833_10440.
* Ethanol <=> Acetaldehyde. Ethanol + NAD+ <=> Acetaldehyde + NADH + H+ (R00754, EC 1.1.1.1). Catalysed by acetaldehyde dehydrogenase / alcohol dehydrogenase: adh (HMPREF0833_11529); alcohol dehydrogenase, propanol-preferring: adhP (HMPREF0833_11960).
* D-Glucose 1-phosphate <=> alpha-D-Glucose 6-phosphate (R00959, EC 5.4.2.2). Catalysed by phosphoglucomutase: pgcA (HMPREF0833_10457).
* Salicin 6-phosphate => beta-D-Glucose 6-phosphate. Salicin 6-phosphate + H2O <=> Salicyl alcohol + beta-D-Glucose 6-phosphate (R05134, EC 3.2.1.86). Catalysed by 6-phospho-beta-glucosidase: celA (HMPREF0833_10339), HMPREF0833_11192, bgl (HMPREF0833_11731).
* Arbutin 6-phosphate => beta-D-Glucose 6-phosphate. Arbutin 6-phosphate + H2O <=> Hydroquinone + beta-D-Glucose 6-phosphate (R05133, EC 3.2.1.86). Catalysed by 6-phospho-beta-glucosidase: celA, HMPREF0833_11192, bgl.

[Modules complete in this genome]
* Glycolysis, core module involving three-carbon compounds (M00002)
* Glycolysis (Embden-Meyerhof pathway), glucose => pyruvate (M00001)
* Pyruvate oxidation, pyruvate => acetyl-CoA (M00307)
